Organism: Cryobacterium frigoriphilum. Proteins placed by automatic annotation (unreviewed entries).

Sub-pathway: 2-hydroxy-3-oxobutyl phosphate from D-ribulose 5-phosphate
Step 1 of 1: 3,4-dihydroxy-2-butanone-4-phosphate synthase (EC 4.1.99.12); GTP cyclohydrolase II (EC 3.5.4.25). Genes: ribA (E3T55_00650, A0A4R9ABJ0)
  D-ribulose 5-phosphate = (2S)-2-hydroxy-3-oxobutyl phosphate + formate + H(+) [RHEA:18457]
  GTP + 4 H2O = 2,5-diamino-6-hydroxy-4-(5-phosphoribosylamino)-pyrimidine + formate + 2 phosphate + 3 H(+) [RHEA:23704]

Sub-pathway: 5-amino-6-(D-ribitylamino)uracil from GTP
Step 2 of 4: diaminohydroxyphosphoribosylaminopyrimidine deaminase (EC 3.5.4.26); 5-amino-6-(5-phosphoribosylamino)uracil reductase (EC 1.1.1.193). Genes: ribD (E3T55_00660, A0A4R9ABS7)
  2,5-diamino-6-hydroxy-4-(5-phosphoribosylamino)-pyrimidine + H2O + H(+) = 5-amino-6-(5-phospho-D-ribosylamino)uracil + NH4(+) [RHEA:21868]
  5-amino-6-(5-phospho-D-ribitylamino)uracil + NADP(+) = 5-amino-6-(5-phospho-D-ribosylamino)uracil + NADPH + H(+) [RHEA:17845]

Sub-pathway: riboflavin from 2-hydroxy-3-oxobutyl phosphate and 5-amino-6-(D-ribitylamino)uracil
Step 1 of 2: 6,7-dimethyl-8-ribityllumazine synthase (EC 2.5.1.78). Genes: ribH (E3T55_00645, A0A4R9ABK9)
  (2S)-2-hydroxy-3-oxobutyl phosphate + 5-amino-6-(D-ribitylamino)uracil = 6,7-dimethyl-8-(1-D-ribityl)lumazine + phosphate + 2 H2O + H(+) [RHEA:26152]

Not placed at a step:
Other members. Genes: E3T55_00585 (A0A4R9AB21)

Pathway: riboflavin biosynthesis (cofactor biosynthesis) in Cryobacterium frigoriphilum.
